A KEGG organism pathway
Organism: Edwardsiella piscicida EIB202 (Prokaryotes > Bacteria > Enterobacteria > Edwardsiella)
The steps and any description are KEGG's general ones. This genome's genes are matched to them by orthology.

[Genes]
ETAE_1024: heat shock protein 90 [K04079]
ETAE_t017: tRNA-Met [K14230]
ETAE_t018: tRNA-Met [K14230]
ETAE_t023: tRNA-Met [K14230]
ETAE_t024: tRNA-Met [K14230]
ETAE_t025: tRNA-Met [K14230]
ETAE_t067: tRNA-Met [K14230]
ETAE_t071: tRNA-Met [K14230]
dnaK (ETAE_0576): molecular chaperone [K04043]
groEL (ETAE_0314): chaperonin GroEL (HSP60 family) [K04077; EC 5.6.1.7]

The pathway described above: Integrated stress response (ISR) signaling pathway - Edwardsiella piscicida EIB202
KEGG pathway etr04156
Class: Cellular Processes > Cell growth and death
